Tyrosine metabolism in Pseudoalteromonas citrea DSM 8771 NCIMB 1889
Subsystem of EMBL GEMs Pseudoalteromonas citrea DSM 8771 NCIMB 1889, a genome-scale metabolic model of Pseudoalteromonas citrea DSM 8771 NCIMB 1889. It holds 6 reactions and 5 genes.
The model file names no subsystems; reactions are grouped by the subsystem or pathway that their identifiers have in BiGG, VMH, KEGG or MetaCyc, so a group may be only a fragment of its pathway.

1. 4 Hydroxyphenylpyruvateoxygen oxidoreductase (34HPPOR), EC 1.13.11.27
   3-(4-Hydroxyphenyl)pyruvate + O2 => CO2 + Homogentisate  (cytosol)
   Genes: WP_010361562.1

2. Homogentisateoxygen 1 2 oxidoreductase  decyclizing (HGNTOR), EC 1.13.11.5
   O2 + Homogentisate => H+ + 4 Maleylacetoacetate  (cytosol)
   Genes: WP_010361812.1

3. Maleylacetoacetate isomerase (MACACI), EC 5.2.1.2
   4 Maleylacetoacetate => 4 Fumarylacetoacetate  (cytosol)
   Genes: WP_010361811.1

4. Fumarylacetoacetase (FUMAC), EC 3.7.1.2
   H2O + 4 Fumarylacetoacetate => Acetoacetate + Fumarate + H+  (cytosol)
   Genes: WP_010361560.1

5. 2-hydroxyhepta-2,4-diene-1,7-dioate isomerase (HHDDI)
   2-Hydroxyhepta-2-4-dienedioate <=> 2-Oxohept-3-ene-1,7-dioate  (cytosol)
   Genes: WP_010363781.1

6. 2-oxo-hept-3-ene-1,7-dioate hydratase (OHEDH), EC 4.2.1.-
   H2O + 2-Oxohept-3-ene-1,7-dioate => 2,4-Dihydroxyhept-2-enedioate  (cytosol)